Ectoine biosynthesis in Alloyangia pacifica

Class: Amine and polyamine biosynthesis. Proteins placed by automatic annotation (unreviewed entries).

Sub-pathway: L-ectoine from L-aspartate 4-semialdehyde
Step 1 of 3: diaminobutyrate--2-oxoglutarate transaminase (EC 2.6.1.76). Genes: SAMN04488050_105241 (A0A1I6T2M8)
  L-2,4-diaminobutanoate + 2-oxoglutarate = L-aspartate 4-semialdehyde + L-glutamate [RHEA:11160]
Step 2 of 3: diaminobutyrate acetyltransferase (EC 2.3.1.178). Genes: ectA (SAMN04488050_105240, A0A1I6T305)
  L-2,4-diaminobutanoate + acetyl-CoA = (2S)-4-acetamido-2-aminobutanoate + CoA + H(+) [RHEA:16901]
Step 3 of 3: ectoine synthase (EC 4.2.1.108). Genes: ectC (SAMN04488050_105242, A0A1I6T337)
  (2S)-4-acetamido-2-aminobutanoate = L-ectoine + H2O [RHEA:17281]
